L-threonine biosynthesis in Methyloglobulus morosus KoM1

Class: Amino-acid biosynthesis. Proteins placed by automatic annotation (unreviewed entries).

Sub-pathway: L-threonine from L-aspartate
Step 1 of 5: aspartate kinase (EC 2.7.2.4). Genes: lysC (MGMO_79c00050, V5DXC7)
  L-aspartate + ATP = 4-phospho-L-aspartate + ADP [RHEA:23776]
Step 2 of 5: aspartate-semialdehyde dehydrogenase (EC 1.2.1.11). Genes: asd (MGMO_7c00090, V5BKZ4)
  L-aspartate 4-semialdehyde + phosphate + NADP(+) = 4-phospho-L-aspartate + NADPH + H(+) [RHEA:24284]
Step 3 of 5: homoserine dehydrogenase (EC 1.1.1.3). Genes: hom (MGMO_42c00100, V5E057)
  L-homoserine + NAD(+) = L-aspartate 4-semialdehyde + NADH + H(+) [RHEA:15757]
Step 5 of 5: threonine synthase (EC 4.2.3.1). Genes: thrC (MGMO_42c00110, V5C383)
  O-phospho-L-homoserine + H2O = L-threonine + phosphate [RHEA:10840]
